fatty acid biosynthesis initiation I

Organism: Dianthus caryophyllus
Source: CarnationCyc enzyme list, placed on PMN pathways by enzyme name (computationally predicted pathway/genome database)

Identifier: PWY-4381
Synonyms: de novo fatty acid biosynthesis, initial reactions; fatty acid biosynthesis initiation (bacteria and plants)
Pathway class: Fatty Acid Biosynthesis Initiation
Part of: superpathway of fatty acid biosynthesis II (plant)
Linked pathways: an acetoacetyl-[acp] -> palmitate biosynthesis II (bacteria and plants) -> fatty acid elongation -- saturated; acetyl-CoA -> pyruvate decarboxylation to acetyl CoA
Evidence in the reference record: experimental

Summary (from the reference record of this pathway):
Plant fatty acids are synthesized mainly in leaf mesophyll cells, seeds, and oil-accumulating fruits. The process occurs mainly in plastids, although mitochondria are also capable of synthesizing fatty acids [PMID 14660674]. The initial condensation of an acetyl group and a malonyl group to give rise to acetoacetyl-ACP is carried out by the condensing enzyme β-ketoacyl-[acp] synthase III. This plant enzyme specifically uses a malonyl-[acp] and acetyl-CoA. There is no evidence for the existence of a other enzymes capable of using acetyl-ACP, as seen in bacteria (see superpathway of fatty acid biosynthesis initiation) [PMID 12624762]. acetyl-CoA carboxylase complex is the controlling point for the flux of carbon into lipids. It is a biotin-containing multi-enzyme complex with two activities, biotin carboxylase and carboxyl transferase, catalyzing two half reactions condensing HCO3- with acetyl-CoA to yield malonyl-CoA: 1) a [biotin carboxyl-carrier-protein dimer]-N6-biotinyl-L-lysine + hydrogen carbonate + ATP => phosphate + a [carboxyl-carrier protein dimer]-N6-carboxybiotinyl-L-lysine + ADP + H+ (biotin carboxylase) 2) acetyl-CoA + a [carboxyl-carrier protein dimer]-N6-carboxybiotinyl-L-lysine => malonyl-CoA + a [biotin carboxyl-carrier-protein dimer]-N6-biotinyl-L-lysine (carboxyl transferase) Plants generally have two isoforms of acetyl-CoA carboxylase, the heteromeric form and the homomeric form. The heteromeric form (seen here) is plastid-localized and is involved in fatty acid biosynthesis. The homomeric form is cytosolic and is involved in very-long-chain fatty acid biosynthesis and synthesis of flavonoids.

Reactions in order:
1. acetyl-CoA + a [carboxyl-carrier protein dimer]-N6-carboxybiotinyl-L-lysine => malonyl-CoA + a [biotin carboxyl-carrier-protein dimer]-N6-biotinyl-L-lysine (EC 2.1.3.15; RXN0-5055)
   no enzyme is linked to this step in the database
2. malonyl-CoA + a soluble [acyl-carrier protein] => coenzyme A + a malonyl-[acp] (EC 2.3.1.39; MALONYL-COA-ACP-TRANSACYL-RXN)
   enzyme: [acyl-carrier-protein] S-malonyltransferase, encoded by DCA56519
3. acetyl-CoA + a malonyl-[acp] + H+ => an acetoacetyl-[acp] + coenzyme A + CO2 (EC 2.3.1.180; 2.3.1.180-RXN)
   enzyme: beta-ketoacyl-ACP synthase, encoded by DCA44843, DCA42651

Genes (3): DCA56519, DCA44843, DCA42651
